Gluconeogenesis in Bacillus timonensis

Class: Carbohydrate biosynthesis. Proteins placed by automatic annotation (unreviewed entries).

Member: glucose-6-phosphate isomerase (EC 5.3.1.9). Genes: pgi (E1I69_20185, A0A4S3PLQ5), pgi (E1I69_08625, A0A4S3PUI6)
  alpha-D-glucose 6-phosphate = beta-D-fructose 6-phosphate [RHEA:11816]
Member: triose-phosphate isomerase (EC 5.3.1.1). Genes: tpiA (E1I69_04750, A0A4S3PWB1)
  D-glyceraldehyde 3-phosphate = dihydroxyacetone phosphate [RHEA:18585]
Member: phosphoenolpyruvate carboxykinase (ATP) (EC 4.1.1.49). Genes: pckA (E1I69_03185, A0A4S3PYT5)
  oxaloacetate + ATP = phosphoenolpyruvate + ADP + CO2 [RHEA:18617]
Member: L-serine ammonia-lyase (EC 4.3.1.17). Genes: sdaAB (E1I69_03950, A0A4S3PXT7)
  L-serine = pyruvate + NH4(+) [RHEA:19169]
